MapMan bin: RNA processing > RNA modification > mRNA methylation > N6-methyladenosine methylation reading > methylation reader (ECT)
Species: Chenopodium quinoa
Database: MapMan bin assignment (MapMan store resource 546)
Identifier: 16.2.5.2.1
Parent bin: RNA processing > RNA modification > mRNA methylation > N6-methyladenosine methylation reading

Genes assigned to this bin (10):
- aur62032059-ra
- aur62032688-ra
- aur62028252-ra
- aur62002582-ra
- aur62032472-ra
- aur62042625-ra
- aur62040897-ra
- aur62027970-ra
- aur62020743-ra
- aur62030004-ra
